Glycine biosynthesis in Kingella kingae ATCC 23330

Class: Amino-acid biosynthesis. Proteins placed by automatic annotation (unreviewed entries).

Sub-pathway: glycine from L-serine
Step 1 of 1: glycine hydroxymethyltransferase (EC 2.1.2.1). Genes: glyA (HMPREF0476_1360, F5S827)
  (6R)-5,10-methylene-5,6,7,8-tetrahydrofolate + glycine + H2O = (6S)-5,6,7,8-tetrahydrofolate + L-serine [RHEA:15481]
